Amino acids and related molecules in Clostridium tetani E88 Massachusetts substr E88
Subsystem of EMBL GEMs Clostridium tetani E88 Massachusetts substr E88, a genome-scale metabolic model of Clostridium tetani E88 Massachusetts substr E88. It holds 5 reactions and 2 genes.
The model file names no subsystems; reactions are grouped by the subsystem or pathway that their identifiers have in BiGG, VMH, KEGG or MetaCyc, so a group may be only a fragment of its pathway.

1. Acetylornithine deacetylase (ACODA_1), EC 3.5.1.14, 3.5.1.16
   N2-Acetyl-L-ornithine + H2O → Acetate + L Ornithine  (cytosol)
   Genes: CTC_RS05915

2. Ornithine carbamoyltransferase (OCBT_1), EC 2.1.3.3
   Carbamoyl phosphate + L Ornithine ⇌ L-Citrulline + H+ + Phosphate  (cytosol)

3. Imidazolonepropionase (IZPN_1), EC 3.5.2, 3.5.2.7
   H2O + 4-Imidazolone-5-propanoate → N-Formimidoyl-L-glutamate  (cytosol)
   Genes: hutI

4. 5 deoxyribos 5 ylhomocysteinase (RHCYS), EC 4.4.1.21
   H2O + S-Ribosyl-L-homocysteine → L-Homocysteine + D-Ribose  (cytosol)

5. O succinylhomoserine lyase  methanethiol (SHSL3), EC 4.2.99.9
   O-Succinyl-L-homoserine + Methanethiol → H+ + L-Methionine + Succinate  (cytosol)

Genes: CTC_RS05915, hutI